Bacterial secretion system - Methylocystis hydrogenophila
KEGG pathway msc03070
Organism: Methylocystis hydrogenophila (Prokaryotes > Bacteria > Alphaproteobacteria > Methylocystis)
The steps and any description are KEGG's general ones. This genome's genes are matched to them by orthology.
Class: Environmental Information Processing > Membrane transport

Gram-negative bacteria secrete a wide range of proteins whose functions include biogenesis of organelles, such as pilli and flagella, nutrient acquisition, virulence, and efflux of drugs and other toxins. Six distinct secretion systems have been shown to mediate protein export through the inner and outer membranes of Gram-negative bacteria. These pathways are highly conserved throughout the Gram-negative bacterial species. In Gram-positive bacteria, secreted proteins are commonly translocated across the single membrane by the Sec pathway or the two-arginine (Tat) pathway.

Genes:
* BN69_0361: Type I secretion outer membrane protein, TolC family [K12340]
* BN69_2112: Type I secretion outer membrane protein, TolC family [K12340]
* BN69_2501: Type I secretion outer membrane protein, TolC family [K12340]
* BN69_2500: Type I secretion membrane fusion protein, HlyD family [K11003]
* BN69_2499: Putative toxin secretion ABC transporter, ATP-binding protein [K11004]
* BN69_1532: General secretion pathway protein [K02453]
* BN69_1527: General secretion pathway protein F [K02455]
* BN69_1534: General secretion pathway protein G [K02456]
* BN69_1528: General secretion pathway protein H [K02457]
* BN69_1529: General secretion pathway protein I [K02458]
* BN69_1530: Conserved hypothetical protein [K02459]
* BN69_1533: General secretion pathway protein K [K02460]
* BN69_1524: General secretion pathway protein L, fimbrial assembly family protein [K02461]
* BN69_1523: General secretion pathway protein M [K02462]
* BN69_1526: General secretion pathway protein E, type II secretion system ATPase [K02454; EC 7.4.2.8]
* BN69_0009: Protein-export membrane protein, SecD [K12257]
* BN69_0008: Protein-export membrane protein, SecF [K03074]
* BN69_1983: Preprotein translocase, SecE subunit [K03073]
* BN69_1259: Preprotein translocase, SecY subunit [K03076]
* BN69_0010: Preprotein translocase, YajC subunit [K03210]
* oxaA (BN69_2799): Membrane protein OxaA [K03217]
* secA (BN69_0767): Protein translocase subunit secA [K03070; EC 7.4.2.8]
* BN69_2758: Signal recognition particle-docking protein FtsY [K03110]
* secB (BN69_2159): Protein-export protein SecB [K03071]
* BN69_2103: Signal recognition particle protein [K03106; EC 3.6.5.4]
* tatA (BN69_0065): Sec-independent protein translocase protein, TatA/E subunit [K03116]
* tatB (BN69_0066): Sec-independent protein translocase protein, TatB subunit [K03117]
* tatC (BN69_0067): Sec-independent protein translocase, TatC subunit [K03118]
* traG (BN69_0126): Plasmid transfer factor, TraG protein
* BN69_1852: TRAG family protein
